Path2Models BMID000000140835: Pantothenate and CoA biosynthesis
Organism: Zea mays
19 reactions and 34 genes.
The model assigns no subsystems; reactions are grouped by the KEGG pathway of their KEGG reaction, so a group may be only a fragment of its pathway. Arrows are two-way because the pipeline did not curate directions.

- H(+) + uracil + NADPH ⇌ NADP(+) + 5,6-dihydrouracil in the intracellular. 5,6-Dihydrouracil:NADP+ oxidoreductase (EC 1.3.1.1, 1.3.1.2), encoded by LOC100274265.
- H2O + 5,6-dihydrouracil ⇌ H(+) + N-carbamoyl-beta-alaninate in the intracellular. 5,6-Dihydrouracil amidohydrolase (EC 3.5.2.2), encoded by LOC100272767.
- 2 H(+) + H2O + N-carbamoyl-beta-alaninate ⇌ CO(2) + beta-alanine zwitterion + NH4(+) in the intracellular. N-Carbamoyl-beta-alanine amidohydrolase (EC 3.5.1.6), encoded by LOC100283449.
- H(+) + diphosphate(3-) + AMP + (R)-pantothenate ⇌ beta-alanine zwitterion + ATP + (R)-pantoate in the intracellular. (R)-Pantoate:beta-alanine ligase (AMP-forming) (EC 6.3.2.1), encoded by LOC100191171.
- H(+) + L-aspartate(1-) ⇌ CO(2) + beta-alanine zwitterion in the intracellular. L-aspartate 1-carboxy-lyase (beta-alanine-forming) (EC 4.1.1.11, 4.1.1.15), encoded by LOC100191549 or 100192055 or LOC100273302 or LOC100284394 or LOC100284551 or LOC100381655.
- H2O + (R)-pantothenate ⇌ beta-alanine zwitterion + (R)-pantoate in the intracellular. Pantothenate amidohydrolase (EC 3.5.1.22), encoded by LOC100191171.
- H(+) + 2 pyruvate ⇌ CO(2) + 2-acetyllactate in the intracellular. pyruvate:pyruvate acetaldehydetransferase (decarboxylating) (EC 2.2.1.6, 4.1.3.18), encoded by LOC100274341 or LOC100279727 or LOC100284799 or LOC100285396.
- H(+) + 2-acetyllactate + NADPH ⇌ NADP(+) + 2,3-dihydroxy-3-methylbutanoate in the intracellular. 2,3-Dihydroxy-3-methylbutanoate:NADP+ oxidoreductase (isomerizing) (EC 1.1.1.86), encoded by 100191801 or LOC100193695 or LOC103652503.
- 2,3-dihydroxy-3-methylbutanoate ⇌ H2O + 3-methyl-2-oxobutanoate in the intracellular. 2,3-Dihydroxy-3-methylbutanoate hydro-lyase (EC 4.2.1.9), encoded by LOC100273676 or LOC100384514.
- 3-methyl-2-oxobutanoate + L-glutamate ⇌ L-valine zwitterion + 2-oxoglutarate in the intracellular. L-Valine:2-oxoglutarate aminotransferase (EC 2.6.1.42, 2.6.1.6), encoded by LOC100191754 or LOC100192017 or LOC100192912 or LOC100281255 or LOC100283367.
- (6R)-5,10-methylenetetrahydrofolate + H2O + 3-methyl-2-oxobutanoate ⇌ (6S)-5,6,7,8-tetrahydrofolate + 2-dehydropantoate in the intracellular. 5,10-Methylenetetrahydrofolate:3-methyl-2-oxobutanoate hydroxymethyltransferase (EC 2.1.2.11), encoded by LOC100283732.
- H(+) + N-[(R)-4-phosphonatopantothenoyl]-L-cysteinate ⇌ CO(2) + D-pantetheine 4'-phosphate in the intracellular. N-[(R)-4'-Phosphopantothenoyl]-L-cysteine carboxy-lyase (EC 4.1.1.36), encoded by LOC100192815 or LOC100194295 or LOC100284145.
- H(+) + ATP + D-pantetheine 4'-phosphate ⇌ diphosphate(3-) + 3'-dephospho-CoA(2-) in the intracellular. ATP:pantetheine-4'-phosphate adenylyltransferase (EC 2.7.7.3), encoded by LOC103626591 or LOC100282565.
- H(+) + CoA + ADP ⇌ ATP + 3'-dephospho-CoA(2-) in the intracellular. ATP:dephospho-CoA 3'-phosphotransferase (EC 2.7.1.24), encoded by LOC100282561.
- H2O + 3'-dephospho-CoA(2-) ⇌ 2 H(+) + AMP + D-pantetheine 4'-phosphate in the intracellular. Dephospho-CoA nucleotidohydrolase (EC 3.6.1.9), encoded by LOC103626591 or LOC100282565.
- H(+) + diphosphate(3-) + AMP + N-[(R)-4-phosphonatopantothenoyl]-L-cysteinate ⇌ ATP + (R)-4'-phosphopantothenate + L-cysteine zwitterion in the intracellular. (R)-4'-Phosphopantothenate:L-cysteine ligase (EC 6.3.2.5), encoded by LOC100193520 or LOC100283870.
- (R)-4'-phosphopantothenate + L-cysteine zwitterion + CTP(3-) ⇌ H(+) + diphosphate(3-) + CMP + N-[(R)-4-phosphonatopantothenoyl]-L-cysteinate in the intracellular. (R)-4'-Phosphopantothenate:L-cysteine ligase (EC 6.3.2.5), encoded by LOC100193520 or LOC100283870.
- H(+) + NADH(2-) + uracil ⇌ 5,6-dihydrouracil + NAD(+) in the intracellular. 5,6-Dihydrouracil:NAD+ oxidoreductase (EC 1.3.1.1), encoded by LOC100274265.
- CoA + apo-[acyl-carrier protein] ⇌ adenosine 3',5'-bisphosphate + holo-[acyl-carrier protein] in the intracellular. CoA:apo-[acyl-carrier-protein] pantetheinephosphotransferase (EC 2.7.8.-, 2.7.8.7), encoded by LOC100192899.

Genes: LOC100274265, LOC100272767, LOC100283449, LOC100191754, LOC100192017, LOC100192912, LOC100281255, LOC100283367, LOC100273676, LOC100384514, LOC100274341, LOC100279727, LOC100284799, LOC100285396, LOC100191171, LOC100191549, 100192055, LOC100273302, LOC100284394, LOC100284551, LOC100381655, LOC100282561, LOC100192815, LOC100194295, LOC100284145, LOC100193520, LOC100283870, LOC100283732, 100191801, LOC100193695, LOC103652503, LOC103626591, LOC100282565, LOC100192899